AMP biosynthesis via salvage pathway in Rhodobacter maris

Class: Purine metabolism. Proteins placed by automatic annotation (unreviewed entries).

Sub-pathway: AMP from ADP
Step 1 of 1: adenylate kinase (EC 2.7.4.3). Genes: adk (SAMN05877831_101273, A0A285RIE6), adk (SAMN05877831_101643, A0A285RL42)
  AMP + ATP = 2 ADP [RHEA:12973]

Sub-pathway: AMP from adenine
Step 1 of 1: adenine phosphoribosyltransferase (EC 2.4.2.7). Genes: apt (SAMN05877831_10385, A0A285SA73)
  AMP + diphosphate = 5-phospho-alpha-D-ribose 1-diphosphate + adenine [RHEA:16609]
